Peptide metabolism in Bacteroides eggerthii DSM 20697
Subsystem of AGORA2 Bacteroides eggerthii DSM 20697, a genome-scale metabolic model of Bacteroides eggerthii DSM 20697, version 2.01. It holds 18 reactions and 4 genes.

1. Hydrolysis of L-alanyl-L-aspartate, EC 3.4.11.23
   L-alanyl-L-aspartate + H2O <-> L-alanine + L-aspartate  (cytosol)
   Genes: 483216.6.peg.1521 or 483216.6.peg.2102 or 483216.6.peg.2521 or 483216.6.peg.2720

2. Hydrolysis of L-alanyl-L-glutamine, EC 3.4.11.23
   L-alanyl-L-glutamine + H2O <-> L-alanine + L-glutamine  (cytosol)
   Genes: 483216.6.peg.1521 or 483216.6.peg.2102 or 483216.6.peg.2521 or 483216.6.peg.2720

3. Hydrolysis of L-alanyl-L-glutamate, EC 3.4.11.23
   L-alanyl-L-glutamate + H2O <-> L-alanine + L-glutamate  (cytosol)
   Genes: 483216.6.peg.1521 or 483216.6.peg.2102 or 483216.6.peg.2521 or 483216.6.peg.2720

4. Hydrolysis of L-alanylglycine, EC 3.4.11.23
   L-alanylglycine + H2O <-> L-alanine + Glycine  (cytosol)
   Genes: 483216.6.peg.1521 or 483216.6.peg.2102 or 483216.6.peg.2521 or 483216.6.peg.2720

5. Hydrolysis of L-alanyl-L-histidine, EC 3.4.11.23
   L-alanyl-L-histidine + H2O <-> L-alanine + L-histidine  (cytosol)
   Genes: 483216.6.peg.1521 or 483216.6.peg.2102 or 483216.6.peg.2521 or 483216.6.peg.2720

6. Hydrolysis of L-alanyl-L-leucine, EC 3.4.11.23
   L-alanyl-L-leucine + H2O <-> L-alanine + L-leucine  (cytosol)
   Genes: 483216.6.peg.1521 or 483216.6.peg.2102 or 483216.6.peg.2521 or 483216.6.peg.2720

7. Hydrolysis of L-alanyl-L-threonine, EC 3.4.11.23
   L-alanyl-L-threonine + H2O <-> L-alanine + L-threonine  (cytosol)
   Genes: 483216.6.peg.1521 or 483216.6.peg.2102 or 483216.6.peg.2521 or 483216.6.peg.2720

8. Hydrolysis of L-methionyl-L-alanine, EC 3.4.11.23
   H2O + L-methionyl-L-alanine <-> L-alanine + L-methionine  (cytosol)
   Genes: 483216.6.peg.1521 or 483216.6.peg.2102 or 483216.6.peg.2521 or 483216.6.peg.2720

9. Hydrolysis of Glycyl-L-methionine, EC 3.4.11.23
   Glycyl-L-methionine + H2O <-> Glycine + L-methionine  (cytosol)
   Genes: 483216.6.peg.1521 or 483216.6.peg.2102 or 483216.6.peg.2521 or 483216.6.peg.2720

10. Hydrolysis of Glycyl-L-asparagine, EC 3.4.11.23
   Glycyl-L-asparagine + H2O <-> L-asparagine + Glycine  (cytosol)
   Genes: 483216.6.peg.1521 or 483216.6.peg.2102 or 483216.6.peg.2521 or 483216.6.peg.2720

11. Hydrolysis of Glycyl-L-aspartate, EC 3.4.11.23
   Glycyl-L-aspartate + H2O <-> L-aspartate + Glycine  (cytosol)
   Genes: 483216.6.peg.1521 or 483216.6.peg.2102 or 483216.6.peg.2521 or 483216.6.peg.2720

12. Hydrolysis of Glycyl-L-glutamine, EC 3.4.11.23
   Glycyl-L-glutamine + H2O <-> L-glutamine + Glycine  (cytosol)
   Genes: 483216.6.peg.1521 or 483216.6.peg.2102 or 483216.6.peg.2521 or 483216.6.peg.2720

13. Hydrolysis of Glycyl-L-glutamate, EC 3.4.11.23
   Glycyl-L-glutamate + H2O <-> L-glutamate + Glycine  (cytosol)
   Genes: 483216.6.peg.1521 or 483216.6.peg.2102 or 483216.6.peg.2521 or 483216.6.peg.2720

14. Hydrolysis of Glycylleucine, EC 3.4.11.2
   Glycylleucine + H2O <-> Glycine + L-leucine  (cytosol)
   Genes: 483216.6.peg.1521 or 483216.6.peg.2102 or 483216.6.peg.2521 or 483216.6.peg.2720

15. Hydrolysis of Glycylphenylalanine, EC 3.4.11.2
   Glycylphenylalanine + H2O <-> Glycine + L-phenylalanine  (cytosol)
   Genes: 483216.6.peg.1521 or 483216.6.peg.2102 or 483216.6.peg.2521 or 483216.6.peg.2720

16. Hydrolysis of Prolylglycine, EC 3.4.13.18
   Glycylproline + H2O <-> Glycine + L-proline  (cytosol)
   Genes: 483216.6.peg.1521 or 483216.6.peg.2102 or 483216.6.peg.2521 or 483216.6.peg.2720

17. Hydrolysis of Glycyl-L-tyrosine, EC 3.4.11.23
   Glycyl-L-tyrosine + H2O <-> Glycine + L-tyrosine  (cytosol)
   Genes: 483216.6.peg.1521 or 483216.6.peg.2102 or 483216.6.peg.2521 or 483216.6.peg.2720

18. Gly-Cys aminopeptidase
   Gly-Cys + H2O -> L-cysteine + Glycine  (cytosol)
   Genes: 483216.6.peg.1521 or 483216.6.peg.2102 or 483216.6.peg.2521 or 483216.6.peg.2720